A KEGG organism pathway
Organism: Thioalkalivibrio nitratireducens (Prokaryotes > Bacteria > other Gammaproteobacteria > Thioalkalivibrio)
Projected from a reference pathway through KEGG orthologs, so not all of it need apply to this organism.

[Reactions]
L-Methionine => S-Adenosyl-L-methionine. Orthophosphate + Diphosphate + S-Adenosyl-L-methionine <=> ATP + L-Methionine + H2O (R00177, EC 2.5.1.6). Catalysed by S-adenosylmethionine synthetase: metK_[H] (TVNIR_0236), TVNIR_0339, TVNIR_1835.
3-Dehydroshikimate => 3,5-Dehydroshikimate. 3-Dehydroshikimate + NADP+ <=> 3,5-Dehydroshikimate + NADPH + H+ (R12885, EC 1.1.1.25). Catalysed by shikimate dehydrogenase: aroE_[H] (TVNIR_0408).

This pathway is Biosynthesis of various plant secondary metabolites - Thioalkalivibrio nitratireducens.
KEGG pathway tni00999
Class: Metabolism > Biosynthesis of other secondary metabolites
